# Hormone signaling - Neurospora tetrasperma
KEGG pathway nte04081
Organism: Neurospora tetrasperma (Eukaryotes > Fungi > Ascomycetes > Sordariomycetes)
The steps and any description are KEGG's general ones. This genome's genes are matched to them by orthology.
Class: Environmental Information Processing > Signaling molecules and interaction

[Interactions and regulation (reference wiring, genes placed by orthology)]
3',5'-Cyclic AMP activates NEUTE1DRAFT_149564/NEUTE1DRAFT_81394.
NEUTE1DRAFT_117080 activates NEUTE1DRAFT_117265.

[Genes]
NEUTE1DRAFT_117080 (NEUTE1DRAFT117080): hypothetical protein [K04536]
NEUTE1DRAFT_149564 (NEUTE1DRAFT149564): serine/threonine-protein kinase [K04345; EC 2.7.11.11]
NEUTE1DRAFT_81394 (NEUTE1DRAFT81394): cAMP dependent protein kinase [K04345; EC 2.7.11.11]
NEUTE1DRAFT_62526 (NEUTE1DRAFT62526): guanine nucleotide-binding protein alpha subunit [K04630]
NEUTE1DRAFT_80570 (NEUTE1DRAFT80570): guanine nucleotide-binding protein alpha-3 subunit [K04630]
NEUTE1DRAFT_121555 (NEUTE1DRAFT121555): hypothetical protein [K14685]
NEUTE1DRAFT_117265 (NEUTE1DRAFT117265): GTP-binding protein RHO-1 protein [K04513]
NEUTE1DRAFT_144921 (NEUTE1DRAFT144921): hypothetical protein [K07297]
NEUTE1DRAFT_91023 (NEUTE1DRAFT91023): hypothetical protein [K07297]
